L-alanine biosynthesis III

Organism: Oropetium thomaeum
Source: OthomaeumCyc enzyme list, placed on PMN pathways by enzyme name (computationally predicted pathway/genome database)

Identifier: PWY0-1021
Pathway class: L-alanine Biosynthesis
Evidence in the reference record: experimental

Summary (from the reference record of this pathway):
General background: The formation of alanine, one of the most abundant amino acids in plants can be synthesized in plants via two pathways; the formation of alanine from pyruvate (see L-alanine biosynthesis II) and the usage of L-cysteine as a substrate to produce L-alanine and elemental sulfur (this pathway). The enzyme catalyzing the latter, i.e. cysteine desulfurases are essential enzymes which have been found to be required in all living organisms for the synthesis of iron-sulfur (Fe-S) clusters (for review see [PMID 15951221]). Beside the formation of those Fe-S clusters the cysteine desulfurases are involved in a number of more unspecific functions through their sulfur transferase activity. Most notably is their involvement in the PWY-5354-ARA and superpathway of thiamine diphosphate biosynthesis I which constitute cofactors essential for numerous reactions in plants (e.g. [PMID 11578927] as well as their participation in photosynthetic processes About the pathway: Arabidopsis thaliana contains two cysteine desulfurases located in mitochondria and chloroplasts. The plastidic cysteine desulfurase, i.e. NFS2 (AT1G08490) has been investigated in some detail revealing the involvement of the enzyme in Fe-S cluster biosynthesis and/or Selenium metabolism [PMID 12033984] [PMID 12427997]. The mitochondrial form of cysteine desulfurase, i.e. NFS1 (AT5G65720) has been discussed as a proof for the existence of a conserved Fe/S-cluster biosynthesis in mitochondria which is probably linked to intracellular iron homeostasis [PMID 11158531]. Proteins involved in the sulfur (SUF) protein-mediated Fe-S cluster biogenesis such as AtSufE have been shown to induce both the mitochondrial and the plastidic form of cysteine desulfursase [PMID 16437155]. Silencing of the plastidic cysteine desulfurase did not influence the mitochondrial form corroborating the finding that mitochondria and chloroplasts have separate, crucial cysteine desulfurases and Fe-S cluster assembly mechanisms [PMID 17372218].

Reactions in order:
1. L-cysteine + an [L-cysteine desulfurase]-L-cysteine <=> L-alanine + an [L-cysteine desulfurase]-S-sulfanyl-L-cysteine (EC 2.8.1.7; RXN0-308)
   enzyme: L-cysteine:[protein cysteine] sulfurtransferase, encoded by Oropetium_20150105_00241, Oropetium_20150105_06104, Oropetium_20150105_22125, Oropetium_20150105_09146, Oropetium_20150105_24740, Oropetium_20150105_10760, Oropetium_20150105_10762, Oropetium_20150105_10764, Oropetium_20150105_10767, Oropetium_20150105_10766

Genes (10): Oropetium_20150105_00241, Oropetium_20150105_06104, Oropetium_20150105_22125, Oropetium_20150105_09146, Oropetium_20150105_24740, Oropetium_20150105_10760, Oropetium_20150105_10762, Oropetium_20150105_10764, Oropetium_20150105_10767, Oropetium_20150105_10766
